A KEGG organism pathway
Organism: Williamsoniiplasma somnilux (Prokaryotes > Bacteria > Mycoplasmatota > Williamsoniiplasma)
The steps and any description are KEGG's general ones. This genome's genes are matched to them by orthology.

Genes:
* uvrA (ESOMN_v1c06520): excinuclease ABC subunit A [K03701]
* uvrB (ESOMN_v1c06530): excinuclease ABC subunit B [K03702]
* uvrC (ESOMN_v1c04990): excinuclease ABC subunit C [K03703]
* pcrA (ESOMN_v1c06240): ATP-dependent DNA helicase [K03657; EC 5.6.2.4]
* polA (ESOMN_v1c01930): DNA polymerase I [K02335; EC 2.7.7.7]
* ligA (ESOMN_v1c06150): NAD-dependent DNA ligase [K01972; EC 6.5.1.2]

This pathway is Nucleotide excision repair - Williamsoniiplasma somnilux.
KEGG pathway esx03420
Class: Genetic Information Processing > Replication and repair
